Glycolysis in Chakrabartyella piscis BP5G

Genome GCF_030067835.1 (Clostridia); 11 of 18 orthologous groups present.

- Pgi, Glucose-6-phosphate isomerase (COG0166; EC 5.3.1.9): MJY40_RS02240 (WP_317856394.1, 425 aa)
- PfkA, 6-phosphofructokinase, ATP- or PPi-dependent (COG0205; EC 2.7.1.11;EC 2.7.1.90): MJY40_RS09520 (WP_317854009.1, 407 aa), MJY40_RS10125 (WP_317854127.1, 326 aa), MJY40_RS14730 (WP_317854937.1, 370 aa)
- RbsK, 6-phosphofructokinase, ribokinase family (COG0524; EC 2.7.1.11): MJY40_RS00545 (WP_317855148.1, 299 aa), MJY40_RS00965 (WP_317855222.1, 340 aa), MJY40_RS01430 (WP_317855310.1, 366 aa), MJY40_RS02965 (WP_317855593.1, 340 aa), MJY40_RS03825 (WP_317855737.1, 320 aa), MJY40_RS03970 (WP_317855765.1, 343 aa), MJY40_RS06090 (WP_317856102.1, 304 aa), MJY40_RS07880 (WP_317853697.1, 307 aa), MJY40_RS10805 (WP_317854255.1, 343 aa), MJY40_RS14485 (WP_317854888.1, 339 aa)
- Fba, Fructose bisphosphate aldolase, class II (COG0191; EC 4.1.2.13): MJY40_RS03410 (WP_317855674.1, 315 aa), MJY40_RS10800 (WP_317854254.1, 273 aa), MJY40_RS12590 (WP_317854556.1, 291 aa), MJY40_RS14490 (WP_317854889.1, 283 aa)
- FbaB, Fructose bisphosphate aldolase, class IA (COG1830; EC 4.1.2.13): MJY40_RS04735 (WP_317855897.1, 297 aa)
- TpiA, Triosephosphate isomerase (COG0149; EC 5.3.1.1): MJY40_RS03245 (WP_317856401.1, 250 aa)
- GapA, Glyceraldehyde-3-phosphate dehydrogenase (COG0057; EC 1.2.1.12): MJY40_RS07050 (WP_317856283.1, 335 aa)
- Pgk, 3-phosphoglycerate kinase (COG0126; EC 2.7.2.3): MJY40_RS03240 (WP_317855643.1, 397 aa)
- GpmI, Phosphoglycerate mutase, BPG-independent (COG0696; EC 5.4.2.12): MJY40_RS03250 (WP_317855644.1, 515 aa)
- Eno, Enolase (COG0148; EC 4.2.1.11): MJY40_RS04975 (WP_317855944.1, 437 aa)
- PykF, Pyruvate kinase (COG0469; EC 2.7.1.40): MJY40_RS10120 (WP_317854126.1, 590 aa)
Not found in this genome: Glk (COG0837), Hxk (COG5026), OxdD (COG2140), Pfk2 (COG4809), Fba1 (COG3588), GpmA (COG0588), ApgM (COG3635)
